# Pcnx4
Organism: Rattus norvegicus (translated from human by orthology)
Identifier: F1M711

Regulation collected from pathway and interaction resources:
1. A0A0G2JSI8 regulates transcription of Pcnx4 [HTRIdb; PMID 20610535]
2. Foxp3 regulates transcription of Pcnx4 [HTRIdb; PMID 20554955]
3. Binding partners, no direction known: Fbp1 [HPRD, SPIKE; PMID 16189514]